Photosynthesis > photophosphorylation > photosystem I > LHC-I complex
Arabidopsis thaliana, MapMan bin assignment (Mercator4 X4, Ensembl Plants 39)

Identifier: 1.1.4.1
Parent bin: Photosynthesis > photophosphorylation > photosystem I
Child terms with annotated genes: Photosynthesis > photophosphorylation > photosystem I > LHC-I complex > LHCa1-type component (1); Photosynthesis > photophosphorylation > photosystem I > LHC-I complex > LHCa3-type component (1); Photosynthesis > photophosphorylation > photosystem I > LHC-I complex > LHCa5-type component (1)

Photosynthesis > photophosphorylation > photosystem I > LHC-I complex > LHCa1-type component (1):
LHCA1

Photosynthesis > photophosphorylation > photosystem I > LHC-I complex > LHCa3-type component (1):
LHCA3

Photosynthesis > photophosphorylation > photosystem I > LHC-I complex > LHCa5-type component (1):
Lhca5
